Carbon fixation in photosynthetic organisms - Methanohalophilus mahii
KEGG pathway mmh00710
Organism: Methanohalophilus mahii (Prokaryotes > Archaea > Methanobacteriota > Methanohalophilus)
Derived from the reference map by orthology, which does not show that the pathway is active here.
Class: Metabolism > Energy metabolism

[Reductive pentose phosphate cycle (Calvin cycle) (module M00165, partly present)]
1) CO2 + D-Ribulose 1,5-bisphosphate => 3-Phospho-D-glycerate. D-Ribulose 1,5-bisphosphate + CO2 + H2O <=> 2 3-Phospho-D-glycerate (R00024, EC 4.1.1.39). Catalysed by ribulose-bisphosphate carboxylase large chain: Mmah_0928.
2) 3-Phospho-D-glycerate => 3-Phospho-D-glyceroyl phosphate. ATP + 3-Phospho-D-glycerate <=> ADP + 3-Phospho-D-glyceroyl phosphate (R01512, EC 2.7.2.3). Catalysed by phosphoglycerate kinase: Mmah_1652.
3) 3-Phospho-D-glyceroyl phosphate => D-Glyceraldehyde 3-phosphate. D-Glyceraldehyde 3-phosphate + Orthophosphate + NAD+ <=> 3-Phospho-D-glyceroyl phosphate + NADH + H+ (R01061, EC 1.2.1.59). Catalysed by glyceraldehyde-3-phosphate dehydrogenase (NAD(P)+) (phosphorylating): Mmah_1159. Alternatively: D-Glyceraldehyde 3-phosphate + Orthophosphate + NADP+ <=> 3-Phospho-D-glyceroyl phosphate + NADPH + H+ (R01063, EC 1.2.1.59). Catalysed by glyceraldehyde-3-phosphate dehydrogenase (NAD(P)+) (phosphorylating): Mmah_1159.
4) D-Glyceraldehyde 3-phosphate <=> Glycerone phosphate (R01015, EC 5.3.1.1). Catalysed by triosephosphate isomerase (TIM): Mmah_0235.
5) D-Glyceraldehyde 3-phosphate + Glycerone phosphate => D-Fructose 1,6-bisphosphate. D-Fructose 1,6-bisphosphate <=> Glycerone phosphate + D-Glyceraldehyde 3-phosphate (R01068, EC 4.1.2.13). Catalysed by fructose-bisphosphate aldolase, class II: Mmah_0205.
6) D-Fructose 1,6-bisphosphate => D-Fructose 6-phosphate. D-Fructose 1,6-bisphosphate + H2O <=> D-Fructose 6-phosphate + Orthophosphate (R00762, EC 3.1.3.11). Catalysed by fructose-1,6-bisphosphatase II: Mmah_1658.
7) D-Fructose 6-phosphate + D-Glyceraldehyde 3-phosphate => D-Erythrose 4-phosphate + D-Xylulose 5-phosphate. Reaction R01067. No gene is listed for this step.
8) D-Erythrose 4-phosphate + Glycerone phosphate => Sedoheptulose 1,7-bisphosphate. Sedoheptulose 1,7-bisphosphate <=> Glycerone phosphate + D-Erythrose 4-phosphate (R01829, EC 4.1.2.13). Catalysed by fructose-bisphosphate aldolase, class II: Mmah_0205.
9) From the product of step 7: D-Erythrose 4-phosphate + D-Fructose 6-phosphate => Sedoheptulose 7-phosphate + D-Glyceraldehyde 3-phosphate. Reaction R08575. No gene is listed for this step.
10) From the product of step 8: Sedoheptulose 1,7-bisphosphate => Sedoheptulose 7-phosphate. Reaction R01845. No gene is listed for this step.
11) Sedoheptulose 7-phosphate + D-Glyceraldehyde 3-phosphate => D-Ribose 5-phosphate + D-Xylulose 5-phosphate. Reaction R01641. No gene is listed for this step.
12) D-Ribose 5-phosphate <=> D-Ribulose 5-phosphate (R01056, EC 5.3.1.6). Catalysed by ribose 5-phosphate isomerase A: Mmah_0848.
13) From the product of step 11: D-Xylulose 5-phosphate => D-Ribulose 5-phosphate. Reaction R01529. No gene is listed for this step.
14) D-Ribulose 5-phosphate => D-Ribulose 1,5-bisphosphate. Reaction R01523. No gene is listed for this step.

[Further reactions]
Oxaloacetate => (S)-Malate. (S)-Malate + NAD+ <=> Oxaloacetate + NADH + H+ (R00342, EC 1.1.1.37). Catalysed by malate dehydrogenase: Mmah_1107.
Pyruvate => Phosphoenolpyruvate. ATP + Pyruvate + Orthophosphate <=> AMP + Phosphoenolpyruvate + Diphosphate (R00206, EC 2.7.9.1). Catalysed by pyruvate, orthophosphate dikinase: Mmah_0650.
